Molybdopterin biosynthesis in Qingshengfaniella alkalisoli LN3S51

Genome GCF_007855645.1 (Alphaproteobacteria); 12 of 12 orthologous groups present.

- ModA, ABC-type molybdate transport system, periplasmic component (COG0725): FPZ52_RS04795 (WP_146364209.1, 251 aa)
- ModB, ABC-type molybdate transport system, permease component (COG4149): FPZ52_RS04800 (WP_146364211.1, 222 aa)
- ModC, ABC-type molybdate transport system, ATPase component (COG4148): FPZ52_RS04805 (WP_146364213.1, 339 aa)
- MoaA, GTP 3',8-cyclase MoaA (COG2896; EC 4.1.99.22): FPZ52_RS07135 (WP_146364799.1, 335 aa)
- MoaC, Molybdenum cofactor biosynthesis enzyme MoaC (COG0315; EC 4.6.1.17): FPZ52_RS06095 (WP_146364627.1, 159 aa)
- MoaE, Molybdopterin synthase catalytic subunit MoaE (COG0314; EC 2.8.1.12): FPZ52_RS08715 (WP_146365071.1, 152 aa)
- MoaD, Molybdopterin synthase sulfur carrier subunit MoaD (COG1977; EC 2.8.1.12): FPZ52_RS08720 (WP_146365072.1, 82 aa)
- MobA, Molybdopterin-guanine dinucleotide biosynthesis protein A (COG0746; EC 2.7.7.77): FPZ52_RS02380 (WP_146363341.1, 207 aa)
- MobB, Molybdopterin-guanine dinucleotide biosynthesis adapter protein (COG1763): FPZ52_RS02385 (WP_146363343.1, 164 aa)
- ThiF, Molybdopterin biosynthesis adenylyltransferase (COG0476; EC 2.7.7.80): FPZ52_RS08530 (WP_146365040.1, 356 aa)
- MoeA, Molybdopterin Mo-transferase (COG0303; EC 2.10.1.1): FPZ52_RS02390 (WP_146363345.1, 418 aa), FPZ52_RS06100 (WP_146364628.1, 389 aa)
- MoaB, Molybdopterin adenylyltransferase MoaB/MogA (COG0521; EC 2.7.7.75): FPZ52_RS02315 (WP_146363321.1, 178 aa)
